Organism: Sporolactobacillus inulinus CASD. Proteins placed by automatic annotation (unreviewed entries).

Sub-pathway: allantoate from (S)-allantoin
Step 1 of 1: allantoinase (EC 3.5.2.5). Genes: allB (SINU_04535, A0A0U1QQM4)
  (S)-allantoin + H2O = allantoate + H(+) [RHEA:17029]

Pathway: (S)-allantoin degradation (nitrogen metabolism) in Sporolactobacillus inulinus CASD.
